Pathway: Nucleotide excision repair - Rugamonas sp. DEMB1
KEGG pathway rug03420
Organism: Rugamonas sp. DEMB1 (Prokaryotes > Bacteria > Betaproteobacteria > Rugamonas)
Genes are placed on KEGG's reference pathway by orthology. The organism may not use every step.
Class: Genetic Information Processing > Replication and repair

## Genes
  mfd (QC826_11555): transcription-repair coupling factor [K03723; EC 5.6.2.4]
  uvrB (QC826_07480): excinuclease ABC subunit UvrB [K03702]
  uvrC (QC826_09280): excinuclease ABC subunit UvrC [K03703]
  QC826_12420: ATP-dependent helicase [K03657; EC 5.6.2.4]
  QC826_24665: UvrD-helicase domain-containing protein [K03657; EC 5.6.2.4]
  QC826_17865: ATP-dependent DNA helicase [K10844; EC 5.6.2.3]
